O-Antigen repeat unit biosynthesis - Sedimentisphaera cyanobacteriorum L21-RPul-D3
KEGG pathway pbu00542
Organism: Sedimentisphaera cyanobacteriorum L21-RPul-D3 (Prokaryotes > Bacteria > Planctomycetota > Sedimentisphaera)
The steps and any description are KEGG's general ones. This genome's genes are matched to them by orthology.
Class: Metabolism > Glycan biosynthesis and metabolism

Genes:
* tagO (L21SP3_01968): putative undecaprenyl-phosphate N-acetylglucosaminyl 1-phosphate transferase [K02851; EC 2.7.8.33, 2.7.8.35]
